Lysine degradation in Borrelia crocidurae (strain Achema)
Subsystem of Path2Models BMID000000142080, a genome-scale metabolic model of Borrelia crocidurae (strain Achema). It holds 1 reaction and 1 gene.
The model assigns no subsystems; reactions are grouped by the KEGG pathway of their KEGG reaction, so a group may be only a fragment of its pathway. Arrows are two-way because the pipeline did not curate directions.

1. Acetyl-CoA:acetyl-CoA C-acetyltransferase, EC 2.3.1.16, 2.3.1.9
   CoA + acetoacetyl-CoA(4-) <-> 2 acetyl-CoA(4-)  (intracellular)
   Genes: Q7M_115